MapMan bin: DNA damage response > nucleotide excision repair (NER) > DNA repair endonuclease (XPG)
Species: Eucalyptus grandis
Database: MapMan bin assignment (PLAZA 5.0)
Identifier: 14.6.5
Parent bin: DNA damage response > nucleotide excision repair (NER)

Genes assigned to this bin (1):
- LOC104419285 (DNA repair protein UVH3)
